Fatty Acid Degradation in Sulfolobus acidocaldarius DSM 639
Subsystem of KBase model GCF_000012285.1, a genome-scale metabolic model of Sulfolobus acidocaldarius DSM 639. It holds 7 reactions and 20 genes.
The model file names no subsystems; reactions are grouped by the subsystem or pathway that their identifiers have in BiGG, VMH, KEGG or MetaCyc, so a group may be only a fragment of its pathway.

reaction | equation | compartment | EC | gene rule | PMID
(S)-3-Hydroxybutanoyl-CoA:NAD+ oxidoreductase | NAD + (S)-3-Hydroxybutyryl-CoA <-> NADH + H+ + Acetoacetyl-CoA | cytosol | 1.1.1.211, 1.1.1.35 | SACI_RS10725 and SACI_RS07790 and SACI_RS05410 and SACI_RS10675 and SACI_RS05150 and SACI_RS05285 and SACI_RS07750 | -
Acetyl-CoA:acetyl-CoA C-acetyltransferase | 2 Acetyl-CoA <-> CoA + Acetoacetyl-CoA | cytosol | 2.3.1.9 | (SACI_RS08255 and SACI_RS10795 and SACI_RS05310 and SACI_RS04600) or (SACI_RS05310 and SACI_RS04600) | -
acyl-CoA dehydrogenase (octanoyl-CoA) | NADH + H+ + (2E)-Octenoyl-CoA -> NAD + Octanoyl-CoA | cytosol | - | SACI_RS10800 and SACI_RS04935 and SACI_RS05355 and SACI_RS05305 and SACI_RS05115 | -
acyl-CoA dehydrogenase (tetradecanoyl-CoA) | NADH + H+ + (2E)-Tetradecenoyl-CoA -> NAD + Myristoyl-CoA | cytosol | - | SACI_RS10800 and SACI_RS04935 and SACI_RS05355 and SACI_RS05305 and SACI_RS05115 | -
(S)-3-Hydroxybutanoyl-CoA hydro-lyase | (S)-3-Hydroxybutyryl-CoA <-> H2O + Crotonyl-CoA | cytosol | 4.2.1.-, 4.2.1.17, 4.2.1.55 | SACI_RS11060 and SACI_RS09975 and SACI_RS11055 and SACI_RS08475 | -
Fatty acid oxidation (double bond on odd num. carbon), peroxisomal | 7 NADH + 8 Acetyl-CoA + 6 H2O2 + 8 H+ -> 7 H2O + 7 NAD + 6 O2 + 7 CoA + Hexadecenoyl-CoA | cytosol | - | - | -
Fatty acid oxidation (double bond on odd num. carbon), peroxisomal | 8 NADH + 9 Acetyl-CoA + 7 H2O2 + 9 H+ -> 8 H2O + 8 NAD + 7 O2 + 8 CoA + Octadecenoyl-CoA | cytosol | - | - | -

Genes: SACI_RS10725, SACI_RS07790, SACI_RS05410, SACI_RS10675, SACI_RS05150, SACI_RS05285, SACI_RS07750, SACI_RS08255, SACI_RS10795, SACI_RS05310, SACI_RS04600, SACI_RS10800, SACI_RS04935, SACI_RS05355, SACI_RS05305, SACI_RS05115, SACI_RS11060, SACI_RS09975, SACI_RS11055, SACI_RS08475